Organism: Alkalitalea saponilacus SCBZ-SP2, genome GCF_002201795.1 (Bacteroidota); 7 of 10 orthologous groups of one pathway present.

- AcoB, Pyruvate/2-oxoglutarate/acetoin dehydrogenase complex, dehydrogenase (E1) component, beta subunit (COG0022; EC 1.2.4.1): CDL62_RS02175 (WP_079557163.1, 822 aa), CDL62_RS11810 (WP_079556511.1, 818 aa), CDL62_RS16610 (WP_079556831.1, 683 aa)
  N(6)-[(R)-lipoyl]-L-lysyl-[protein] + pyruvate + H(+) = N(6)-[(R)-S(8)-acetyldihydrolipoyl]-L-lysyl-[protein] + CO2
- AceF, Pyruvate/2-oxoglutarate dehydrogenase complex, dihydrolipoamide acyltransferase (E2) component (COG0508; EC 2.3.1.12): CDL62_RS02185 (WP_079557161.1, 445 aa), CDL62_RS13425 (WP_079558393.1, 420 aa), CDL62_RS16615 (WP_079556832.1, 446 aa)
  N(6)-[(R)-dihydrolipoyl]-L-lysyl-[protein] + acetyl-CoA = N(6)-[(R)-S(8)-acetyldihydrolipoyl]-L-lysyl-[protein] + CoA
- PorA, Pyruvate:ferredoxin oxidoreductase or related 2-oxoacid:ferredoxin oxidoreductase, alpha subunit (COG0674; EC 1.2.7.1): CDL62_RS01475 (WP_232468369.1, 360 aa), CDL62_RS04920 (WP_079558804.1, 616 aa), CDL62_RS13540 (WP_079557338.1, 1179 aa)
  2 oxidized [2Fe-2S]-[ferredoxin] + pyruvate + CoA = 2 reduced [2Fe-2S]-[ferredoxin] + acetyl-CoA + CO2 + H(+)
- PorB, Pyruvate:ferredoxin oxidoreductase or related 2-oxoacid:ferredoxin oxidoreductase, beta subunit (COG1013; EC 1.2.7.1): CDL62_RS01470 (WP_079557543.1, 255 aa), CDL62_RS04925 (WP_079558803.1, 339 aa), CDL62_RS13540 (WP_079557338.1, 1179 aa)
  2 oxidized [2Fe-2S]-[ferredoxin] + pyruvate + CoA = 2 reduced [2Fe-2S]-[ferredoxin] + acetyl-CoA + CO2 + H(+)
- PorG, Pyruvate:ferredoxin oxidoreductase or related 2-oxoacid:ferredoxin oxidoreductase, gamma subunit (COG1014; EC 1.2.7.1): CDL62_RS01465 (WP_079557542.1, 183 aa), CDL62_RS04920 (WP_079558804.1, 616 aa), CDL62_RS13540 (WP_079557338.1, 1179 aa), CDL62_RS16975 (WP_079556899.1, 210 aa)
  2 oxidized [2Fe-2S]-[ferredoxin] + pyruvate + CoA = 2 reduced [2Fe-2S]-[ferredoxin] + acetyl-CoA + CO2 + H(+)
- AcoA, TPP-dependent pyruvate or acetoin dehydrogenase subunit alpha (COG1071; EC 1.2.4.1): CDL62_RS02175 (WP_079557163.1, 822 aa), CDL62_RS11810 (WP_079556511.1, 818 aa), CDL62_RS16610 (WP_079556831.1, 683 aa)
  N(6)-[(R)-lipoyl]-L-lysyl-[protein] + pyruvate + H(+) = N(6)-[(R)-S(8)-acetyldihydrolipoyl]-L-lysyl-[protein] + CO2
- PflD, Pyruvate-formate lyase (COG1882; EC 2.3.1.54): CDL62_RS08585 (WP_079558935.1, 737 aa)
  formate + acetyl-CoA = pyruvate + CoA
Not found in this genome: PorD (COG1144), AceE (COG2609), PDC1 (COG3961)

Pathway or system: Pyruvate oxidation.
